Folate Metabolism in Methylosinus trichosporium OB3b
Subsystem of EMBL GEMs Methylosinus trichosporium OB3b, a genome-scale metabolic model of Methylosinus trichosporium OB3b. It holds 13 reactions and 9 genes.
The model file names no subsystems; reactions are grouped by the subsystem or pathway that their identifiers have in BiGG, VMH, KEGG or MetaCyc, so a group may be only a fragment of its pathway.

reaction | equation | compartment | EC | gene rule | PMID
GCALDD: Glycolaldehyde dehydrogenase | Glycolaldehyde + H2O + Nicotinamide adenine dinucleotide => Glycolate + 2 H+ + Nicotinamide adenine dinucleotide - reduced | cytosol | 1.2.1.21 | - | -
HPPK: 2-amino-4-hydroxy-6-hydroxymethyldihydropteridine diphosphokinase | ATP + 2 Amino 4 hydroxy 6 hydroxymethyl 7 8 dihydropteridine => AMP + H+ + 2 Amino 4 hydroxy 6 hydroxymethyl 7 8 dihydropteridine diphosphate | cytosol | - | WP_003613580.1 | -
FOLD3: Dihydropteroate synthase | 4-Aminobenzoate + 2 Amino 4 hydroxy 6 hydroxymethyl 7 8 dihydropteridine diphosphate => Dihydropteroate + Diphosphate | cytosol | 2.5.1.15 | WP_003613579.1 | -
MTHFD2i: Methylenetetrahydrofolate dehydrogenase  NAD | 5,10-Methylenetetrahydrofolate + Nicotinamide adenine dinucleotide => 5,10-Methenyltetrahydrofolate + Nicotinamide adenine dinucleotide - reduced | cytosol | 1.5.1.15 | WP_003610328.1 | -
MTHFC: Methenyltetrahydrofolate cyclohydrolase | H2O + 5,10-Methenyltetrahydrofolate <=> 10-Formyltetrahydrofolate + H+ | cytosol | 3.5.4.9 | WP_003613268.1 or WP_003613275.1 | -
THFAT: Tetrahydrofolate aminomethyltransferase | H2O + 5,10-Methenyltetrahydrofolate => 5-Formyltetrahydrofolate + H+ | cytosol | 2.1.2.10 | WP_003614520.1 | -
FOMETRi: Aminomethyltransferase | 5-Formyltetrahydrofolate + H+ => H2O + 5,10-Methenyltetrahydrofolate | cytosol | 2.1.2.10 | WP_003615725.1 | -
GLUFT: 5-Formyltetrahydrofolate | 5-Formyltetrahydrofolate + L-Glutamate + H+ => 5,6,7,8-Tetrahydrofolate + N-Formyl-L-glutamate | cytosol | 2.1.2.5 | - | -
FTHFLi: Formate-tetrahydrofolate ligase | ATP + Formate + 5,6,7,8-Tetrahydrofolate => 10-Formyltetrahydrofolate + ADP + Phosphate | cytosol | 6.3.4.3 | WP_003613275.1 | -
MTHFR2: 5,10-methylenetetrahydrofolate reductase (NADH) | 2 H+ + 5,10-Methylenetetrahydrofolate + Nicotinamide adenine dinucleotide - reduced => 5-Methyltetrahydrofolate + Nicotinamide adenine dinucleotide | cytosol | 1.5.1.20 | WP_003612943.1 | -
MTHFR2_1: 5,10-methylenetetrahydrofolate reductase (NADH) | H+ + 5,10-Methylenetetrahydrofolate + Nicotinamide adenine dinucleotide - reduced => 5-Methyltetrahydrofolate + Nicotinamide adenine dinucleotide | cytosol | 1.5.1.20 | WP_003612943.1 | -
DHFOR2: Dihydrofolate reductase | 7,8-Dihydrofolate + Nicotinamide adenine dinucleotide phosphate <=> Nicotinamide adenine dinucleotide phosphate - reduced + Folate | cytosol | - | - | -
FOLR2: Folate reductase | Nicotinamide adenine dinucleotide phosphate - reduced + Folate => 7,8-Dihydrofolate + Nicotinamide adenine dinucleotide phosphate | cytosol | 1.5.1.3 | WP_003611603.1 | -

Genes: WP_003613579.1, WP_003611603.1, WP_003615725.1, WP_003613275.1, WP_003613580.1, WP_003613268.1, WP_003610328.1, WP_003612943.1, WP_003614520.1